AMP biosynthesis via de novo pathway in Methylophaga muralis

Class: Purine metabolism. Proteins placed by automatic annotation (unreviewed entries).

Sub-pathway: AMP from IMP
Step 1 of 2: adenylosuccinate synthase (EC 6.3.4.4). Genes: purA (A9E74_01541, A0A1E3GRT0)
  IMP + L-aspartate + GTP = N(6)-(1,2-dicarboxyethyl)-AMP + GDP + phosphate + 2 H(+) [RHEA:15753]
Step 2 of 2: adenylosuccinate lyase (EC 4.3.2.2). Genes: purB (A9E74_00877, A0A1E3GTZ5)
  (2S)-2-[5-amino-1-(5-phospho-beta-D-ribosyl)imidazole-4-carboxamido]succinate = 5-amino-1-(5-phospho-beta-D-ribosyl)imidazole-4-carboxamide + fumarate [RHEA:23920]
  N(6)-(1,2-dicarboxyethyl)-AMP = fumarate + AMP [RHEA:16853]
